Vancomycin resistance - Algoriphagus sanaruensis
KEGG pathway alm01502
Organism: Algoriphagus sanaruensis (Prokaryotes > Bacteria > Bacteroidota > Algoriphagus)
Projected from a reference pathway through KEGG orthologs, so not all of it need apply to this organism.
Class: Human Diseases > Drug resistance: antimicrobial

Genes:
AO498_05230: peptidase M15 [K08641; EC 3.4.13.22]
AO498_03865: D-alanine--D-alanine ligase [K01921; EC 6.3.2.4]
AO498_02375: Mur ligase [K01798; EC 5.1.1.1, 6.3.2.10]
AO498_05170: UDP-N-acetylmuramoyl-tripeptide--D-alanyl-D-alanine ligase [K01929; EC 6.3.2.10]
AO498_04805: phospho-N-acetylmuramoyl-pentapeptide-transferase [K01000; EC 2.7.8.13]
AO498_04820: UDP-diphospho-muramoylpentapeptidebeta-N-acetylglucosaminyltransferase [K02563; EC 2.4.1.227]
